Propanoate metabolism - Hyla sarda (Sardinian treefrog)
KEGG pathway hsq00640
Organism: Hyla sarda (Sardinian treefrog) (Eukaryotes > Animals > Amphibians > Anura)
Projected from a reference pathway through KEGG orthologs, so not all of it need apply to this organism.
Only part of this genome's gene assignments is listed here.
Class: Metabolism > Carbohydrate metabolism

Malonate semialdehyde pathway, propanoyl-CoA => acetyl-CoA (module M00013, partly present)
Step 1: Propanoyl-CoA <=> Propenoyl-CoA. Electron-transferring flavoprotein + Propanoyl-CoA <=> Reduced electron-transferring flavoprotein + Propenoyl-CoA (R04432, EC 1.3.8.1). Catalysed by butyryl-CoA dehydrogenase: ACADS (130282258). Alternatively: Propanoyl-CoA + Oxygen <=> Propenoyl-CoA + Hydrogen peroxide (R12356, EC 1.3.3.6). Catalysed by acyl-CoA oxidase: ACOX1 (130297631), ACOX3 (130353104).
Step 2: Propenoyl-CoA <=> 3-Hydroxypropionyl-CoA. 3-Hydroxypropionyl-CoA <=> Propenoyl-CoA + H2O (R03045, EC 4.2.1.17). Catalysed by enoyl-CoA hydratase: ECHS1 (130282702); enoyl-CoA hydratase / 3-hydroxyacyl-CoA dehydrogenase / 3,2-trans-enoyl-CoA isomerase: EHHADH (130284505); enoyl-CoA hydratase / long-chain 3-hydroxyacyl-CoA dehydrogenase: HADHA (130361104).
Step 3: 3-Hydroxypropionyl-CoA => 3-Hydroxypropanoate. 3-Hydroxypropanoate + CoA <=> 3-Hydroxypropionyl-CoA + H2O (R03158, EC 3.1.2.4). Catalysed by 3-hydroxyisobutyryl-CoA hydrolase: HIBCH (130284965).
Step 4: 3-Hydroxypropanoate <=> 3-Oxopropanoate. Reaction R01608.
Step 5: 3-Oxopropanoate => Acetyl-CoA. Reaction R00705 or R00706.

Propanoyl-CoA metabolism, propanoyl-CoA => succinyl-CoA (module M00741, partly present)
Step 1: Propanoyl-CoA => (S)-Methylmalonyl-CoA. ATP + Propanoyl-CoA + HCO3- <=> ADP + Orthophosphate + (S)-Methylmalonyl-CoA (R01859, EC 6.4.1.3). Catalysed by propionyl-CoA carboxylase alpha subunit: PCCA (130355490); propionyl-CoA carboxylase beta subunit: PCCB (130361416).
Step 2: (S)-Methylmalonyl-CoA <=> (R)-Methylmalonyl-CoA. Reaction R02765.
Step 3: (R)-Methylmalonyl-CoA <=> Succinyl-CoA (R00833, EC 5.4.99.2). Catalysed by methylmalonyl-CoA mutase: MMUT (130361214).

Further reactions
- Propanoyl-CoA <=> Propionyladenylate. Propionyladenylate + CoA <=> AMP + Propanoyl-CoA (R00926, EC 6.2.1.1, 6.2.1.17). Catalysed by acetyl-CoA synthetase: 130273971, ACSS2 (130296667), ACSS1 (130362686); propionyl-CoA synthetase: ACSS3 (130369325).
- Propionyladenylate <=> Propanoate. ATP + Propanoate <=> Diphosphate + Propionyladenylate (R01354, EC 6.2.1.1, 6.2.1.17). Catalysed by acetyl-CoA synthetase: 130273971, ACSS2, ACSS1; propionyl-CoA synthetase: ACSS3.
- Thiamin diphosphate + 2-Oxobutanoate => 2-(alpha-Hydroxypropyl)thiamine diphosphate. 2-Oxobutanoate + Thiamin diphosphate <=> 2-(alpha-Hydroxypropyl)thiamine diphosphate + CO2 (R10996, EC 1.2.4.4). Catalysed by 2-oxoisovalerate dehydrogenase E1 component subunit alpha: BCKDHA (130290329).
- 2-(alpha-Hydroxypropyl)thiamine diphosphate + Enzyme N6-(lipoyl)lysine <=> Enzyme N6-(S-propyldihydrolipoyl)lysine + Thiamin diphosphate (R10997, EC 1.2.4.4). Catalysed by 2-oxoisovalerate dehydrogenase E1 component subunit alpha: BCKDHA.
- Enzyme N6-(S-propyldihydrolipoyl)lysine => Enzyme N6-(dihydrolipoyl)lysine + Propanoyl-CoA. Propanoyl-CoA + Enzyme N6-(dihydrolipoyl)lysine <=> CoA + Enzyme N6-(S-propyldihydrolipoyl)lysine (R10998, EC 2.3.1.168). Catalysed by 2-oxoisovalerate dehydrogenase E2 component (dihydrolipoyl transacylase): DBT (130275417).
- Enzyme N6-(dihydrolipoyl)lysine => Enzyme N6-(lipoyl)lysine. Enzyme N6-(dihydrolipoyl)lysine + NAD+ <=> Enzyme N6-(lipoyl)lysine + NADH + H+ (R07618, EC 1.8.1.4). Catalysed by dihydrolipoyl dehydrogenase: DLD (130369009).
- beta-Alanine <=> 3-Oxopropanoate. beta-Alanine + 2-Oxoglutarate <=> 3-Oxopropanoate + L-Glutamate (R00908, EC 2.6.1.19). Catalysed by 4-aminobutyrate aminotransferase / (S)-3-amino-2-methylpropionate transaminase: ABAT (130285139).
- Acetyl-CoA => Malonyl-CoA. ATP + Acetyl-CoA + HCO3- <=> ADP + Orthophosphate + Malonyl-CoA (R00742, EC 6.4.1.2). Catalysed by acetyl-CoA carboxylase / biotin carboxylase 2: ACACB (130281030); acetyl-CoA carboxylase / biotin carboxylase 1: ACACA (130356278).
- Succinate <=> Succinyl-CoA. GTP + Succinate + CoA <=> GDP + Orthophosphate + Succinyl-CoA (R00432, EC 6.2.1.4). Catalysed by succinyl-CoA synthetase alpha subunit: SUCLG1 (130334388); succinyl-CoA synthetase beta subunit: SUCLG2 (130275926), SUCLA2 (130358614).
